# Photosynthesis > photophosphorylation > chlororespiration > NADH dehydrogenase-like (NDH) complex > subcomplex A > component NdhI

Organism: Cenchrus purpureus
Source: MapMan bin assignment (PLAZA 5.0)

Genes assigned to this bin (1):
- GWHGAORA003696

Identifier: 1.1.8.1.2.2
Parent bin: Photosynthesis > photophosphorylation > chlororespiration > NADH dehydrogenase-like (NDH) complex > subcomplex A
